Glyoxylate and dicarboxylate metabolism - Halorarum salinum
KEGG pathway halu00630
Organism: Halorarum salinum (Prokaryotes > Archaea > Methanobacteriota > Halorarum)
Genes are placed on KEGG's reference pathway by orthology. The organism may not use every step.
Class: Metabolism > Carbohydrate metabolism

[Glyoxylate cycle (module M00012, complete in this genome)]
1. Acetyl-CoA + Oxaloacetate <=> Citrate. Citrate + CoA <=> Acetyl-CoA + H2O + Oxaloacetate (R00351, EC 2.3.3.1, 2.3.3.5). Catalysed by citrate synthase: HUG12_12855; 2-methylcitrate synthase: HUG12_19340, HUG12_00265.
2. Citrate <=> cis-Aconitate. Reaction R01325. No gene is listed for this step.
3. cis-Aconitate <=> Isocitrate. Reaction R01900. No gene is listed for this step.
4. Isocitrate => Glyoxylate. Isocitrate <=> Succinate + Glyoxylate (R00479, EC 4.1.3.1). Catalysed by isocitrate/methylisocitrate lyase: HUG12_18585.
5. Acetyl-CoA + Glyoxylate => (S)-Malate. L-Malyl-CoA <=> Acetyl-CoA + Glyoxylate (R00473, EC 4.1.3.24). Catalysed by bifunctional (S)-malyl-CoA lyase/thioesterase: HUG12_13540. Then: L-Malyl-CoA + H2O <=> (S)-Malate + CoA (R10612, EC 3.1.2.30). Catalysed by bifunctional (S)-malyl-CoA lyase/thioesterase: HUG12_13540.
6. (S)-Malate <=> Oxaloacetate. (S)-Malate + NAD+ <=> Oxaloacetate + NADH + H+ (R00342, EC 1.1.1.37). Catalysed by malate dehydrogenase: HUG12_08240, HUG12_03180.

[Propanoyl-CoA metabolism, propanoyl-CoA => succinyl-CoA (module M00741, complete in this genome)]
1. Propanoyl-CoA => (S)-Methylmalonyl-CoA. ATP + Propanoyl-CoA + HCO3- <=> ADP + Orthophosphate + (S)-Methylmalonyl-CoA (R01859, EC 6.4.1.3). Catalysed by acetyl-CoA/propionyl-CoA/long-chain acyl-CoA carboxylase, biotin carboxylase, biotin carboxyl carrier protein: HUG12_13740; acetyl-CoA/propionyl-CoA carboxylase carboxyl transferase subunit: HUG12_13760; acetyl-CoA/propionyl-CoA carboxylase, PccX subunit: HUG12_13755.
2. (S)-Methylmalonyl-CoA => (R)-Methylmalonyl-CoA. (R)-Methylmalonyl-CoA <=> (S)-Methylmalonyl-CoA (R02765, EC 5.1.99.1). Catalysed by methylmalonyl-CoA/ethylmalonyl-CoA epimerase: mce (HUG12_10265).
3. (R)-Methylmalonyl-CoA <=> Succinyl-CoA (R00833, EC 5.4.99.2). Catalysed by methylmalonyl-CoA mutase, N-terminal domain: HUG12_10260, HUG12_01850; methylmalonyl-CoA mutase, C-terminal domain: HUG12_17610.

[Further reactions]
* Acetyl-CoA => Acetoacetyl-CoA. 2 Acetyl-CoA <=> CoA + Acetoacetyl-CoA (R00238, EC 2.3.1.9). Catalysed by acetyl-CoA C-acetyltransferase: HUG12_13440, HUG12_17630, HUG12_19855, HUG12_20205.
* (R)-3-Hydroxybutanoyl-CoA => Crotonoyl-CoA. (R)-3-Hydroxybutanoyl-CoA <=> Crotonoyl-CoA + H2O (R03027, EC 4.2.1.55). Catalysed by 3-hydroxybutyryl-CoA dehydratase: HUG12_21050.
* (2S)-Ethylmalonyl-CoA <=> (2R)-Ethylmalonyl-CoA (R09979, EC 5.1.99.1). Catalysed by methylmalonyl-CoA/ethylmalonyl-CoA epimerase: mce.
* 2-Phosphoglycolate => Glycolate. 2-Phosphoglycolate + H2O <=> Glycolate + Orthophosphate (R01334, EC 3.1.3.18). Catalysed by phosphoglycolate phosphatase: HUG12_06295, HUG12_13585; phosphoglycolate phosphatase: HUG12_08785.
* Glyoxylate + L-Glutamate => 2-Oxoglutarate + Glycine. Glycine + 2-Oxoglutarate <=> Glyoxylate + L-Glutamate (R00372, EC 2.6.1.44). Catalysed by alanine-glyoxylate transaminase / serine-glyoxylate transaminase / serine-pyruvate transaminase: HUG12_12340.
* Glyoxylate => Glycine. L-Alanine + Glyoxylate <=> Pyruvate + Glycine (R00369, EC 2.6.1.44). Catalysed by alanine-glyoxylate transaminase / serine-glyoxylate transaminase / serine-pyruvate transaminase: HUG12_12340.
* Glycine => L-Serine. 5,10-Methylenetetrahydrofolate + Glycine + H2O <=> Tetrahydrofolate + L-Serine (R00945, EC 2.1.2.1). Catalysed by glycine hydroxymethyltransferase: HUG12_13355.
* L-Serine + Glyoxylate <=> Hydroxypyruvate + Glycine (R00588, EC 2.6.1.45). Catalysed by alanine-glyoxylate transaminase / serine-glyoxylate transaminase / serine-pyruvate transaminase: HUG12_12340.
* Hydroxypyruvate => D-Glycerate. D-Glycerate + NAD+ <=> Hydroxypyruvate + NADH + H+ (R01388, EC 1.1.1.26). Catalysed by glyoxylate reductase: HUG12_04620.
* Glycine => Ammonia. Glycine + Tetrahydrofolate + NAD+ <=> 5,10-Methylenetetrahydrofolate + Ammonia + CO2 + NADH + H+ (R01221, EC 1.4.1.27). Catalysed by glycine cleavage system P protein (glycine dehydrogenase) subunit 1: gcvPA (HUG12_18605); glycine cleavage system P protein (glycine dehydrogenase) subunit 2: gcvPB (HUG12_18600); dihydrolipoyl dehydrogenase: lpdA (HUG12_03415); glycine cleavage system T protein (aminomethyltransferase): gcvT (HUG12_18645), HUG12_19590; glycine cleavage system H protein: gcvH (HUG12_18635).
* Formate <=> CO2. Formate + NAD+ <=> H+ + CO2 + NADH (R00519, EC 1.17.1.9). Catalysed by formate dehydrogenase major subunit: HUG12_06460, HUG12_17820; formate dehydrogenase iron-sulfur subunit: HUG12_06455.
* D-Ribulose 1,5-bisphosphate => D-Ribulose 1-phosphate. D-Ribulose 1,5-bisphosphate + H2O <=> D-Ribulose 1-phosphate + Orthophosphate (R13090, EC 3.1.3.109). Catalysed by ribulose-1,5-bisphosphate 5-phosphatase: HUG12_19110.
* D-Ribulose 1-phosphate <=> Glycerone phosphate + Glycolaldehyde (R12696, EC 4.1.2.-). Catalysed by ribulose 1-phosphate aldolase: HUG12_19105.
* Glycolate <=> Glyoxylate. Glycolate + NAD+ <=> Glyoxylate + NADH + H+ (R00717, EC 1.1.1.26). Catalysed by glyoxylate reductase: HUG12_04620.
* L-Glutamate => L-Glutamine. ATP + L-Glutamate + Ammonia <=> ADP + Orthophosphate + L-Glutamine (R00253, EC 6.3.1.2). Catalysed by glutamine synthetase: glnA (HUG12_02400).
* L-Glutamine + 2-Oxoglutarate => L-Glutamate. 2 L-Glutamate + 2 Oxidized ferredoxin <=> L-Glutamine + 2-Oxoglutarate + 2 Reduced ferredoxin + 2 H+ (R00021, EC 1.4.7.1). Catalysed by glutamate synthase (ferredoxin): gltB (HUG12_17205).
* D-Glycerate <=> 2-Hydroxy-3-oxopropanoate. D-Glycerate + NAD+ <=> 2-Hydroxy-3-oxopropanoate + NADH + H+ (R01745, EC 1.1.1.60). Catalysed by 2-hydroxy-3-oxopropionate reductase: HUG12_08750.
* D-Glycerate <=> 2-Hydroxy-3-oxopropanoate. D-Glycerate + NADP+ <=> 2-Hydroxy-3-oxopropanoate + NADPH + H+ (R01747, EC 1.1.1.60). Catalysed by 2-hydroxy-3-oxopropionate reductase: HUG12_08750.
* D-Glycerate => 2-Phospho-D-glycerate. D-Glycerate + ATP <=> 2-Phospho-D-glycerate + ADP (R08572, EC 2.7.1.165). Catalysed by glycerate 2-kinase: HUG12_08255, HUG12_11475, HUG12_04655.
* Acetate => Acetyl-CoA. ATP + Acetate + CoA <=> AMP + Diphosphate + Acetyl-CoA (R00235, EC 6.2.1.1). Catalysed by acetyl-CoA synthetase: HUG12_07760, HUG12_11680, acs (HUG12_01845).
* 4-Hydroxy-2-oxoglutarate <=> Pyruvate + Glyoxylate (R00470, EC 4.1.3.42). Catalysed by 2-dehydro-3-deoxyphosphogluconate aldolase / (4S)-4-hydroxy-2-oxoglutarate aldolase: HUG12_07600.
* N-Formylderivatives => Formate. Formamide + H2O <=> Formate + Ammonia (R00524, EC 3.5.1.49). Catalysed by formamidase: HUG12_18815, HUG12_20620.
* N-Formylderivatives => Formate. 10-Formyltetrahydrofolate + H2O <=> Formate + Tetrahydrofolate (R00944, EC 3.5.1.10). Catalysed by formyltetrahydrofolate deformylase: HUG12_06390.
* meso-Tartaric acid <=> 2-Hydroxy-3-oxosuccinate. meso-Tartaric acid + NAD+ <=> 2-Hydroxy-3-oxosuccinate + NADH + H+ (R02545, EC 1.1.1.93). Catalysed by tartrate dehydrogenase/decarboxylase / D-malate dehydrogenase: HUG12_19820.
* (R,R)-Tartaric acid <=> 2-Hydroxy-3-oxosuccinate. (R,R)-Tartaric acid + NAD+ <=> 2-Hydroxy-3-oxosuccinate + NADH + H+ (R06180, EC 1.1.1.93). Catalysed by tartrate dehydrogenase/decarboxylase / D-malate dehydrogenase: HUG12_19820.

[Compounds on the reference map, across all species]
Oxygen; CO2; Ammonia; Pyruvate; Acetyl-CoA; L-Glutamate; 2-Oxoglutarate; Hydrogen peroxide; Acetate; Oxaloacetate; Glycine; Succinate; Glyoxylate; Formate; L-Glutamine; L-Serine; Succinyl-CoA; Propanoyl-CoA; Glycerone phosphate; Butanoyl-CoA; (S)-Malate; Citrate; Glycolate; Hydroxypyruvate; 3-Phospho-D-glycerate; Oxalate; D-Glycerate; Glycolaldehyde; Isocitrate; Oxalyl-CoA; Acetoacetyl-CoA; cis-Aconitate; meso-Tartaric acid; 2-Phospho-D-glycerate; (S)-Methylmalonyl-CoA; Formyl-CoA; Crotonoyl-CoA; Pentanoyl-CoA; (R,R)-Tartaric acid; Dihydroxyfumarate; 2-Phosphoglycolate; 4-Hydroxy-2-oxoglutarate; 2-Hydroxy-3-oxopropanoate; D-Ribulose 1,5-bisphosphate; (R)-Methylmalonyl-CoA; Ethylene glycol; Mesaconate; 3-Ethylmalate; 3-Oxalomalate; 3-Propylmalate; Formyl phosphate; 2-Hydroxy-3-oxoadipate; 2-Hydroxy-3-oxosuccinate; trans-2,3-Epoxysuccinate; (R)-3-Hydroxybutanoyl-CoA; L-threo-3-Methylaspartate; L-Malyl-CoA; L-erythro-3-Methylmalyl-CoA; 2-Methylfumaryl-CoA; N-Formylderivatives; (2S)-Ethylmalonyl-CoA; (2S)-Methylsuccinyl-CoA; (2R)-Ethylmalonyl-CoA; D-Ribulose 1-phosphate

[Modules complete in this genome]
* Glyoxylate cycle (M00012)
* Propanoyl-CoA metabolism, propanoyl-CoA => succinyl-CoA (M00741)
* Glycine cleavage system (M00621)
* Pentose bisphosphate pathway (nucleoside degradation), archaea, nucleoside/NMP => 3-PGA/glycerone phosphate (M00968)

[Related pathways]
* Glycolysis / Gluconeogenesis; Citrate cycle (TCA cycle); Pentose phosphate pathway; Ascorbate and aldarate metabolism; Fatty acid degradation; Purine metabolism; Alanine, aspartate and glutamate metabolism; Glycine, serine and threonine metabolism; Pyruvate metabolism; Carbon fixation by Calvin cycle; Vitamin B6 metabolism; Nitrogen metabolism
